DNA damage response > nonhomologous end-joining (NHEJ) repair > LIG4-XRCC4 ligase complex
Spirodela polyrhiza, MapMan bin assignment (MapMan store resource 545)

Identifier: 14.4.3
Parent bin: DNA damage response > nonhomologous end-joining (NHEJ) repair
Child terms with annotated genes: DNA damage response > nonhomologous end-joining (NHEJ) repair > LIG4-XRCC4 ligase complex > DNA ligase component LIG4 (1); DNA damage response > nonhomologous end-joining (NHEJ) repair > LIG4-XRCC4 ligase complex > component XRCC4 (1)

DNA damage response > nonhomologous end-joining (NHEJ) repair > LIG4-XRCC4 ligase complex > DNA ligase component LIG4 (1):
- spipo28g0023000

DNA damage response > nonhomologous end-joining (NHEJ) repair > LIG4-XRCC4 ligase complex > component XRCC4 (1):
spipo9g0000200
